A KEGG organism pathway
Organism: Pongo abelii (Sumatran orangutan) (Eukaryotes > Animals > Mammals > Primates)
The steps and any description are KEGG's general ones. This genome's genes are matched to them by orthology.

Interactions and regulation (reference wiring, genes placed by orthology)
* Key: -> activation, -| inhibition, => induced expression, =| repressed expression, --- binding, -+- dissociation, ..> indirect effect, -/- lost interaction, ... state change.
* VAMP1/VAMP2/VAMP3 -> the complex of SNAP23 + STX1A group (STX1A, STX2, STX1B, STX3, STX4)
* VAMP4 -> the complex of SNAP23 + STX1A group
* VAMP4 -> the complex of STX16 + STX6 + VTI1B/VTI1A
* YKT6 -> the complex of VTI1B/VTI1A + STX8 + STX7
* BET1L/BET1 -> the complex of SEC22B + GOSR2 + STX5
* SEC22B -> the complex of BNIP1 + USE1 + STX18

Genes
* STX1A (100173962): syntaxin-1A [K04560]
* STX2 (100445242): syntaxin-2 isoform X4 [K08486]
* STX1B (100461305): syntaxin-1B isoform X1 [K08486]
* STX3 (100461400): syntaxin-3 isoform X3 [K08486]
* STX19 (100172626): syntaxin-19 [K08487]
* STX11 (100445699): syntaxin-11 [K08487]
* STX7 (100174669): syntaxin-7 [K08488]
* STX16 (100174266): syntaxin-16 [K08489]
* STX5 (100448467): syntaxin-5 isoform X1 [K08490]
* STX17 (134759351): syntaxin-17 [K08491]
* STX18 (100441033): syntaxin-18 [K08492]
* VTI1B (100444411): vesicle transport through interaction with t-SNAREs homolog 1B isoform X3 [K08493]
* VTI1A (100460541): vesicle transport through interaction with t-SNAREs homolog 1A isoform X10 [K08493]
* GOSR1 (100172390): Golgi SNAP receptor complex member 1 [K08495]
* GOSR2 (100461944): Golgi SNAP receptor complex member 2 isoform X1 [K08496]
* BNIP1 (100438118): vesicle transport protein SEC20 isoform X1 [K08497]
* STX6 (100173487): syntaxin-6 [K08498]
* STX8 (100458491): syntaxin-8 isoform X2 [K08501]
* BET1L (100172318): BET1-like protein [K08504]
* BET1 (100459523): BET1 homolog isoform X1 [K08504]
* USE1 (100451558): vesicle transport protein USE1 [K08507]
* SNAP23 (100174679): synaptosomal-associated protein 23 [K08508]
* SNAP29 (100173749): synaptosomal-associated protein 29 [K08509]
* VAMP1 (100439031): vesicle-associated membrane protein 1 isoform X1 [K08510]
* VAMP8 (100171656): vesicle-associated membrane protein 8 [K08512]
* VAMP4 (100433206): vesicle-associated membrane protein 4 isoform X1 [K08513]
* VAMP5 (103889804): vesicle-associated membrane protein 5 [K08514]
* 103892836: vesicle-associated membrane protein 5-like [K08514]
* VAMP7 (100171531): vesicle-associated membrane protein 7 [K08515]
* YKT6 (100458554): synaptobrevin homolog YKT6 isoform X1 [K08516]
* SEC22B (100172644): vesicle-trafficking protein SEC22b [K08517]
* STX4 (100432823): syntaxin-4 isoform X1 [K13502]
* VAMP2 (100447511): vesicle-associated membrane protein 2 isoform X3 [K13504]
* VAMP3 (100449218): vesicle-associated membrane protein 3 [K13505]

The pathway described above: SNARE interactions in vesicular transport - Pongo abelii (Sumatran orangutan)
KEGG pathway pon04130
Class: Genetic Information Processing > Folding, sorting and degradation
